Protein translocation > chloroplast > thylakoid membrane Sec1 translocation system > component SecE1
Trochodendron aralioides, MapMan bin assignment (PLAZA 5.0)

Identifier: 23.1.5.3
Parent bin: Protein translocation > chloroplast > thylakoid membrane Sec1 translocation system

Genes assigned to this bin (2):
- TAR636G0596
- TAR636G0682
